A KEGG organism pathway
Organism: Manduca sexta (tobacco hornworm) (Eukaryotes > Animals > Insects > Lepidoptera)
Projected from a reference pathway through KEGG orthologs, so not all of it need apply to this organism.

[Genes]
- Roc1a (115445862): RING-box protein 1A [K03868; EC 2.3.2.32]
- Cul4 (115448421): cullin-4A isoform X1 [K10609]
- pic (115453256): DNA damage-binding protein 1 isoform X1 [K10610]
- Xpc (115453701): DNA repair protein complementing XP-C cells homolog [K10838]
- Rad23 (115448158): UV excision repair protein RAD23 homolog A [K10839]
- 119192723: UV excision repair protein RAD23 homolog A-like [K10839]
- 119193055: UV excision repair protein RAD23 homolog A-like [K10839]
- 115450102: caltractin [K10840]
- 115450412: caltractin isoform X1 [K10840]
- 115446460: DNA excision repair protein ERCC-6-like [K10841]
- RpII215 (115455995): DNA-directed RNA polymerase II subunit RPB1 [K03006; EC 2.7.7.6]
- RpII140 (115448275): DNA-directed RNA polymerase II subunit RPB2 [K03010; EC 2.7.7.6]
- RpII33 (115446938): DNA-directed RNA polymerase II subunit RPB3 [K03011]
- Polr2D (115456079): DNA-directed RNA polymerase II subunit Rpb4 [K03012]
- Rpb5 (115444728): DNA-directed RNA polymerases I, II, and III subunit RPABC1 [K03013]
- RpII18 (115447332): DNA-directed RNA polymerases I, II, and III subunit RPABC2 [K03014]
- Rpb7 (115448333): DNA-directed RNA polymerase II subunit RPB7 [K03015]
- Rpb8 (115454483): DNA-directed RNA polymerases I, II, and III subunit RPABC3 [K03016]
- 119191352: DNA-directed RNA polymerase II subunit RPB9-like [K03017]
- RpII15 (115451700): DNA-directed RNA polymerase II subunit RPB9 [K03017]
- Rpb10 (115440462): DNA-directed RNA polymerases I, II, and III subunit RPABC5 [K03007]
- Rpb12 (115445459): DNA-directed RNA polymerases I, II, and III subunit RPABC4 [K03009]
- Rpb11 (115445173): DNA-directed RNA polymerase II subunit RPB11 [K03008]
- Polr2M (115443089): DNA-directed RNA polymerase II subunit GRINL1A [K21987]
- Cdk7 (115440126): cyclin-dependent kinase 7 [K02202; EC 2.7.11.22, 2.7.11.23]
- 119192782: LOW QUALITY PROTEIN: CDK-activating kinase assembly factor MAT1-like [K10842]
- 115447397: CDK-activating kinase assembly factor MAT1 [K10842]
- CycH (115444310): cyclin-H [K06634]
- hay (115439977): general transcription and DNA repair factor IIH helicase subunit XPB [K10843; EC 5.6.2.4]
- Xpd (115447865): general transcription and DNA repair factor IIH helicase subunit XPD isoform X1 [K10844; EC 5.6.2.3]
- Tfb5 (115443868): general transcription factor IIH subunit 5 [K10845]
- Tfb1 (115455959): general transcription factor IIH subunit 1 [K03141]
- Ssl1 (115456177): general transcription factor IIH subunit 2 isoform X1 [K03142]
- 115442856: LOW QUALITY PROTEIN: general transcription factor IIH subunit 3 [K03143]
- 119189742: LOW QUALITY PROTEIN: general transcription factor IIH subunit 3-like [K03143]
- mrn (115444095): general transcription factor IIH subunit 4 [K03144]
- mus201 (115443726): DNA repair protein complementing XP-G cells homolog [K10846]
- Xpac (115450549): DNA repair protein complementing XP-A cells homolog [K10847]
- RpA-70 (115447877): replication protein A 70 kDa DNA-binding subunit [K07466]
- RPA2 (115456119): replication protein A 32 kDa subunit [K10739]
- mei-9 (115445412): DNA repair endonuclease XPF isoform X1 [K10848; EC 3.1.-.-]
- Ercc1 (115448196): DNA excision repair protein ERCC-1 [K10849]
- PolD1 (115443461): DNA polymerase delta catalytic subunit [K02327; EC 2.7.7.7]
- PolD2 (115451187): DNA polymerase delta subunit 2 [K02328]
- 119191527: DNA polymerase delta subunit 3-like [K03504]
- 115445160: LOW QUALITY PROTEIN: DNA polymerase delta subunit 3 [K03504]
- DNApol-epsilon255 (115448332): LOW QUALITY PROTEIN: DNA polymerase epsilon catalytic subunit 1 [K02324; EC 2.7.7.7]
- 119193284: LOW QUALITY PROTEIN: DNA polymerase epsilon subunit 2-like [K02325; EC 2.7.7.7]
- DNApol-epsilon58 (115455918): LOW QUALITY PROTEIN: DNA polymerase epsilon subunit 2 [K02325; EC 2.7.7.7]
- Chrac-14 (115452574): DNA polymerase epsilon subunit 3 [K02326; EC 2.7.7.7]
- PolE4 (115455397): DNA polymerase epsilon subunit 4-like [K03506; EC 2.7.7.7]
- Pcna (115452362): proliferating cell nuclear antigen [K04802]
- Gnf1 (115448801): replication factor C subunit 1 [K10754]
- RfC4 (115442468): replication factor C subunit 2 [K10755]
- 115445523: replication factor C subunit 4 [K10755]
- RfC38 (115441941): replication factor C subunit 3 [K10756]
- RfC3 (115445186): replication factor C subunit 5 [K10756]
- DNAlig1 (115450233): DNA ligase 1 isoform X1 [K10747; EC 6.5.1.1, 6.5.1.6, 6.5.1.7]

This pathway is Nucleotide excision repair - Manduca sexta (tobacco hornworm).
KEGG pathway msex03420
Class: Genetic Information Processing > Replication and repair
